RNA processing > RNA modification
Lotus japonicus, MapMan bin assignment (MapMan store resource 543)

Identifier: 16.2
Parent bin: RNA processing
Child terms with annotated genes: RNA processing > RNA modification > RNA 5'-end processing (20); RNA processing > RNA modification > mRNA polyadenylation (31); RNA processing > RNA modification > snRNA maturation (9); RNA processing > RNA modification > tRNA maturation (71); RNA processing > RNA modification > mRNA methylation (19)

RNA processing > RNA modification > RNA 5'-end processing (20):
lotjagi1g1v0127900, lotjagi1g1v0235000_lc, lotjagi1g1v0283100, lotjagi1g1v0314600, lotjagi1g1v0339600, lotjagi1g1v0572100, lotjagi1g1v0728900, lotjagi2g1v0434300, lotjagi2g1v0448500, lotjagi3g1v0019800, lotjagi3g1v0095400, lotjagi3g1v0129100, lotjagi3g1v0215700, lotjagi3g1v0277400, lotjagi3g1v0302000, lotjagi4g1v0245400, lotjagi4g1v0448600, lotjagi5g1v0003300, lotjagi5g1v0027700, lotjagi5g1v0237900

RNA processing > RNA modification > mRNA polyadenylation (31):
lotjagi6g1v0205300, lotjagi6g1v0362400, lotjagi1g1v0255900, lotjagi5g1v0091600, lotjagi3g1v0208700, lotjagi6g1v0273900, lotjagi5g1v0284300, lotjagi5g1v0162200, lotjagi2g1v0141300, lotjagi4g1v0201400, lotjagi1g1v0409600, lotjagi2g1v0072300, lotjagi3g1v0319700, lotjagi4g1v0395600, lotjagi2g1v0457600, lotjagi1g1v0679800, lotjagi2g1v0160000, lotjagi6g1v0228200_lc, lotjagi6g1v0143100, lotjagi4g1v0453000, lotjagi5g1v0053100, lotjagi2g1v0090100, lotjagi6g1v0261000, lotjagi1g1v0413400, lotjagi3g1v0371900,
lotjagi4g1v0036100, lotjagi2g1v0201600, lotjagi5g1v0301800, lotjagi2g1v0191400, lotjagi4g1v0447300_lc, lotjagi1g1v0212000

RNA processing > RNA modification > snRNA maturation (9):
- lotjagi1g1v0063600_lc
- lotjagi1g1v0063900
- lotjagi1g1v0064400_lc
- lotjagi1g1v0064500
- lotjagi1g1v0447300
- lotjagi3g1v0112900
- lotjagi3g1v0453300_lc
- lotjagi5g1v0253100
- lotjagi6g1v0362400

RNA processing > RNA modification > tRNA maturation (71):
lotjagi2g1v0259800_lc lotjagi2g1v0071700 lotjagi1g1v0516800 lotjagi1g1v0717100 lotjagi3g1v0183700 lotjagi4g1v0032800 lotjagi1g1v0248000 lotjagi5g1v0229200 lotjagi1g1v0025600 lotjagi4g1v0439300 lotjagi2g1v0461400 lotjagi1g1v0673000 lotjagi1g1v0562300 lotjagi2g1v0229700 lotjagi4g1v0305600 lotjagi3g1v0179300 lotjagi5g1v0285000 lotjagi6g1v0334100 lotjagi2g1v0006000 lotjagi1g1v0606500 lotjagi6g1v0041500 lotjagi1g1v0308300 lotjagi4g1v0404200 lotjagi1g1v0335700 lotjagi2g1v0197900
lotjagi4g1v0032100 lotjagi4g1v0314200 lotjagi6g1v0092300 lotjagi6g1v0282500 lotjagi3g1v0121800 lotjagi4g1v0286200 lotjagi1g1v0431800 lotjagi2g1v0258400 lotjagi4g1v0295600 lotjagi2g1v0270700 lotjagi5g1v0055000 lotjagi1g1v0788800 lotjagi3g1v0022800 lotjagi4g1v0395400 lotjagi1g1v0110600 lotjagi4g1v0101600 lotjagi5g1v0276400 lotjagi3g1v0036900 lotjagi3g1v0135300 lotjagi3g1v0041800 lotjagi2g1v0360300 lotjagi5g1v0039400 lotjagi2g1v0443500 lotjagi6g1v0106200 lotjagi3g1v0079700
lotjagi4g1v0195000 lotjagi1g1v0398300 lotjagi3g1v0556600 lotjagi2g1v0360600 lotjagi1g1v0779800 lotjagi3g1v0550700 lotjagi1g1v0529900 lotjagi4g1v0258900_lc lotjagi2g1v0239300 lotjagi1g1v0755700 lotjagi5g1v0221400 lotjagi1g1v0109500 lotjagi1g1v0068900 lotjagi3g1v0435500 lotjagi5g1v0044800 lotjagi2g1v0269000 lotjagi5g1v0001600 lotjagi1g1v0556900 lotjagi3g1v0019500 lotjagi3g1v0380800 lotjagi1g1v0672700

RNA processing > RNA modification > mRNA methylation (19):
- lotjagi1g1v0177000
- lotjagi1g1v0642500
- lotjagi1g1v0731100
- lotjagi3g1v0131400
- lotjagi3g1v0202800
- lotjagi3g1v0339700
- lotjagi3g1v0386300
- lotjagi4g1v0230500
- lotjagi4g1v0335000
- lotjagi4g1v0353700
- lotjagi4g1v0386200
- lotjagi5g1v0049300
- lotjagi5g1v0106100
- lotjagi5g1v0259300
- lotjagi5g1v0298100
- lotjagi6g1v0263500
- lotjagi6g1v0296100
- lotjagi6g1v0360100
- lotjagi6g1v0363800
